RNA biosynthesis > transcriptional regulation > transcription factor (BZR)
Erigeron canadensis, MapMan bin assignment (PLAZA 5.0)

Identifier: 15.5.37
Parent bin: RNA biosynthesis > transcriptional regulation

Genes assigned to this bin (10):
ECA232G2410, ECA236G2245, ECA236G3060, ECA236G2294, ECA236G1326, ECA240G1199, ECA234G0296, ECA236G1795, ECA238G1116, ECA246G5109
